IMP biosynthesis via de novo pathway in Parasphingopyxis lamellibrachiae

Class: Purine metabolism. Proteins placed by automatic annotation (unreviewed entries).

Sub-pathway: IMP from 5-formamido-1-(5-phospho-D-ribosyl)imidazole-4-carboxamide
Step 1 of 1: IMP cyclohydrolase (EC 3.5.4.10); phosphoribosylaminoimidazolecarboxamide formyltransferase (EC 2.1.2.3). Genes: purH (DFR46_2082, A0A3D9FHB8)
  IMP + H2O = 5-formamido-1-(5-phospho-D-ribosyl)imidazole-4-carboxamide [RHEA:18445]
  (6R)-10-formyltetrahydrofolate + 5-amino-1-(5-phospho-beta-D-ribosyl)imidazole-4-carboxamide = 5-formamido-1-(5-phospho-D-ribosyl)imidazole-4-carboxamide + (6S)-5,6,7,8-tetrahydrofolate [RHEA:22192]

Sub-pathway: N(1)-(5-phospho-D-ribosyl)glycinamide from 5-phospho-alpha-D-ribose 1-diphosphate
Step 1 of 2: amidophosphoribosyltransferase (EC 2.4.2.14). Genes: purF (DFR46_0726, A0A3D9FD92)
  5-phospho-beta-D-ribosylamine + L-glutamate + diphosphate = 5-phospho-alpha-D-ribose 1-diphosphate + L-glutamine + H2O [RHEA:14905]
Step 2 of 2: phosphoribosylamine--glycine ligase (EC 6.3.4.13). Genes: purD (DFR46_2282, A0A3D9FHI5)
  5-phospho-beta-D-ribosylamine + glycine + ATP = N(1)-(5-phospho-beta-D-ribosyl)glycinamide + ADP + phosphate + H(+) [RHEA:17453]

Sub-pathway: N(2)-formyl-N(1)-(5-phospho-D-ribosyl)glycinamide from N(1)-(5-phospho-D-ribosyl)glycinamide (10-formyl THF route)
Step 1 of 1: phosphoribosylglycinamide formyltransferase 1 (EC 2.1.2.2). Genes: purN (DFR46_0630, A0A3D9FDI3)
  N(1)-(5-phospho-beta-D-ribosyl)glycinamide + (6R)-10-formyltetrahydrofolate = N(2)-formyl-N(1)-(5-phospho-beta-D-ribosyl)glycinamide + (6S)-5,6,7,8-tetrahydrofolate + H(+) [RHEA:15053]

Sub-pathway: N(2)-formyl-N(1)-(5-phospho-D-ribosyl)glycinamide from N(1)-(5-phospho-D-ribosyl)glycinamide (formate route)
Step 1 of 1: phosphoribosylglycinamide formyltransferase 2 (EC 6.3.1.21). Genes: purT (DFR46_1471, A0A3D9FFQ0)
  N(1)-(5-phospho-beta-D-ribosyl)glycinamide + formate + ATP = N(2)-formyl-N(1)-(5-phospho-beta-D-ribosyl)glycinamide + ADP + phosphate + H(+) [RHEA:24829]

Sub-pathway: 5-amino-1-(5-phospho-D-ribosyl)imidazole from N(2)-formyl-N(1)-(5-phospho-D-ribosyl)glycinamide
Step 1 of 2: phosphoribosylformylglycinamidine synthase (EC 6.3.5.3). Genes: purL (DFR46_1453, A0A3D9FF34), purS (DFR46_1176, A0A3D9FGD6)
  N(2)-formyl-N(1)-(5-phospho-beta-D-ribosyl)glycinamide + L-glutamine + ATP + H2O = 2-formamido-N(1)-(5-O-phospho-beta-D-ribosyl)acetamidine + L-glutamate + ADP + phosphate + H(+) [RHEA:17129]
Step 1 of 2: phosphoribosylformylglycinamidine synthase (EC 6.3.5.3); glutaminase (EC 3.5.1.2). Genes: purQ (DFR46_1177, A0A3D9FF23)
  N(2)-formyl-N(1)-(5-phospho-beta-D-ribosyl)glycinamide + L-glutamine + ATP + H2O = 2-formamido-N(1)-(5-O-phospho-beta-D-ribosyl)acetamidine + L-glutamate + ADP + phosphate + H(+) [RHEA:17129]
  L-glutamine + H2O = L-glutamate + NH4(+) [RHEA:15889]
Step 2 of 2: phosphoribosylformylglycinamidine cyclo-ligase (EC 6.3.3.1). Genes: purM (DFR46_0629, A0A3D9FEY2)
  2-formamido-N(1)-(5-O-phospho-beta-D-ribosyl)acetamidine + ATP = 5-amino-1-(5-phospho-beta-D-ribosyl)imidazole + ADP + phosphate + H(+) [RHEA:23032]

Sub-pathway: 5-amino-1-(5-phospho-D-ribosyl)imidazole-4-carboxylate from 5-amino-1-(5-phospho-D-ribosyl)imidazole (N5-CAIR route)
Step 1 of 2: 5-(carboxyamino)imidazole ribonucleotide synthase (EC 6.3.4.18). Genes: purK (DFR46_2297, A0A3D9FHY1)
  5-amino-1-(5-phospho-beta-D-ribosyl)imidazole + hydrogencarbonate + ATP = 5-carboxyamino-1-(5-phospho-D-ribosyl)imidazole + ADP + phosphate + 2 H(+) [RHEA:19317]
Step 2 of 2: 5-(carboxyamino)imidazole ribonucleotide mutase (EC 5.4.99.18). Genes: purE (DFR46_2298, A0A3D9FHI4)
  5-carboxyamino-1-(5-phospho-D-ribosyl)imidazole + H(+) = 5-amino-1-(5-phospho-D-ribosyl)imidazole-4-carboxylate [RHEA:13193]

Sub-pathway: 5-amino-1-(5-phospho-D-ribosyl)imidazole-4-carboxamide from 5-amino-1-(5-phospho-D-ribosyl)imidazole-4-carboxylate
Step 1 of 2: phosphoribosylaminoimidazolesuccinocarboxamide synthase (EC 6.3.2.6). Genes: purC (DFR46_1174, A0A3D9FEE3)
  5-amino-1-(5-phospho-D-ribosyl)imidazole-4-carboxylate + L-aspartate + ATP = (2S)-2-[5-amino-1-(5-phospho-beta-D-ribosyl)imidazole-4-carboxamido]succinate + ADP + phosphate + 2 H(+) [RHEA:22628]
Step 2 of 2: adenylosuccinate lyase (EC 4.3.2.2). Genes: DFR46_0965 (A0A3D9FFR1)
  N(6)-(1,2-dicarboxyethyl)-AMP = fumarate + AMP [RHEA:16853]
  (2S)-2-[5-amino-1-(5-phospho-beta-D-ribosyl)imidazole-4-carboxamido]succinate = 5-amino-1-(5-phospho-beta-D-ribosyl)imidazole-4-carboxamide + fumarate [RHEA:23920]

Sub-pathway: formate from 10-formyl-5,6,7,8-tetrahydrofolate
Step 1 of 1: formyltetrahydrofolate deformylase (EC 3.5.1.10). Genes: purU (DFR46_1169, A0A3D9FE96)
  (6R)-10-formyltetrahydrofolate + H2O = (6S)-5,6,7,8-tetrahydrofolate + formate + H(+) [RHEA:19833]
